Protein ubiquitination in Hamiltosporidium magnivora

Class: Protein modification. Proteins placed by automatic annotation (unreviewed entries).

Other members. Genes: CWI36_2993p0010 (A0A4Q9KRI0), CWI36_0814p0010 (A0A4Q9LB66), CWI36_0520p0040 (A0A4Q9LDR4), CWI36_0012p0090 (A0A4Q9LLK3), CWI36_2192p0010 (A0A4V2JU63), CWI36_1500p0010 (A0A4V2JUN7)
